DNA replication in Companilactobacillus ginsenosidimutans

Class: Genetic information processing. Proteins placed by automatic annotation (unreviewed entries).

Member: ribonucleoside-diphosphate reductase (EC 1.17.4.1). Genes: ABM34_08680 (A0A0H4QI31), ABM34_08675 (A0A0H4QKM8)
  a 2'-deoxyribonucleoside 5'-diphosphate + [thioredoxin]-disulfide + H2O = a ribonucleoside 5'-diphosphate + [thioredoxin]-dithiol [RHEA:23252]
